A KEGG organism pathway
Organism: Pauljensenia hongkongensis (Prokaryotes > Bacteria > Actinomycetota > Pauljensenia)
Genes are placed on KEGG's reference pathway by orthology. The organism may not use every step.
Only part of this genome's gene assignments is listed here.

[Genes]
BH719_02380: thymidylate synthase [K00560; EC 2.1.1.45]

This pathway is Folate transport and metabolism - Pauljensenia hongkongensis.
KEGG pathway phon04981
Class: Organismal Systems > Digestive system
